# Aradu.LNZ6T targets

Organism: Arachis duranensis
Source: PlantRegMap
Method: promoter motif matches that lie in conserved elements or pass the FunTFBS conservation filter

Targets with a functional binding site (FunTFBS) (4):
Aradu.J4F74 Aradu.E14DK Aradu.9Y9AC Aradu.X1NLK

Targets with a motif in a conserved element (44):
Aradu.T602V Aradu.MCA4R Aradu.TPW0W Aradu.W912S Aradu.M8FIQ Aradu.B0Q1E Aradu.672VX Aradu.9Z02R Aradu.VU9H1 Aradu.XY1U6 Aradu.N349W Aradu.254Z6 Aradu.PB145 Aradu.PK5F8 Aradu.C0153 Aradu.4A66N Aradu.LRS2W Aradu.EH8VM Aradu.15CZ1 Aradu.HZM0C Aradu.H5DWF Aradu.9L36R Aradu.R0EXH Aradu.Z839U Aradu.95D13
Aradu.PW5N4 Aradu.U7EQR Aradu.K0XH2 Aradu.6XK1C Aradu.T5QCT Aradu.TJ1PR Aradu.GPN3U Aradu.7NY4Q Aradu.25XYL Aradu.F6LZ6 Aradu.38L7X Aradu.T9XH7 Aradu.3N6EN Aradu.HF9XD Aradu.B4RFH Aradu.JT88E Aradu.62RLS Aradu.52DEQ Aradu.7P3IN
